Organism: Clostridium paraputrificum. Proteins placed by automatic annotation (unreviewed entries).

Member. Genes: CP373A1_08450 (A0A1B8RNY3)
  C-terminal L-cysteinyl-[HypE protein] + carbamoyl phosphate + ATP + H2O = C-terminal S-carboxamide-L-cysteinyl-[HypE protein] + AMP + phosphate + diphosphate + H(+) [RHEA:55636]

Pathway: [NiFe] hydrogenase maturation (protein modification) in Clostridium paraputrificum.
